Clusters of the STRING functional association network
Organism: Helianthus annuus

Mixed, incl. Basic leucine zipper 8/43, and Exine: AtbZIP48, SLE3, A0A251RUX4, ARR6, A0A251S241, A0A251S2X3, VIV1, A0A251S7E3, A0A251SBI3, ABI4, A0A251SQC1, ATEM1, EML, BURP5, A0A251SY38, A0A251SYK2, A0A251T0J2, ABI5, A0A251T879, A0A251TDW1, A0A251TF46, A0A251TPW6, AIP2, A0A251TX35, A0A251UKH2, A0A251VAY2, A0A251VHN3, A0A251VI95, A0A251VTH5
Mixed, incl. Basic leucine zipper 8/43, and Small hydrophilic plant seed protein: AtbZIP48, SLE3, A0A251RUX4, ARR6, A0A251S241, A0A251S2X3, VIV1, A0A251S7E3, A0A251SBI3, ABI4, A0A251SQC1, ATEM1, EML, ABI5, A0A251TF46, AIP2, A0A251VI95
Mixed, incl. Small hydrophilic plant seed protein, and B3 domain-containing transcription factor LEC2-like: SLE3, ARR6, VIV1, A0A251SBI3, ABI4, A0A251SQC1, ATEM1, EML, ABI5, A0A251TF46, AIP2
Mixed, incl. Small hydrophilic plant seed protein, and Phosphorelay response regulator activity: ARR6, ABI4, ATEM1, ABI5, A0A251TF46, AIP2
Basic leucine zipper 8/43, and Uncharacterized protein At4g06598-like: AtbZIP48, A0A251RUX4, A0A251S241, A0A251S2X3, A0A251VI95
Exine, and Low-temperature-induced 78kDa/65kDa: BURP5, A0A251SY38, A0A251SYK2, A0A251T879, A0A251TDW1, A0A251TPW6, A0A251UKH2, A0A251VAY2, A0A251VHN3, A0A251VTH5
Low-temperature-induced 78kDa/65kDa, and Helix-turn-helix motif: A0A251SYK2, A0A251T879, A0A251UKH2, A0A251VAY2, A0A251VHN3
Preribosome, small subunit precursor, and NUC173 domain: A0A251RU27, A0A251S1A2, A0A251S4K5, A0A251S6A8, A0A251SEB6, A0A251SLJ7, A0A251SY24, A0A251TKW5, A0A251TYN1, A0A251U7K7, A0A251ULD5, A0A251UXQ9, A0A251V1F2, A0A251V1G1, RIOK1
Mixed, incl. CCAAT/enhancer-binding protein C/EBP, and G-box binding factor 1-like, bZIP domain, plant: A0A251RNI9, A0A251RPU5, A0A251RQ97, A0A251RVY4, A0A251S3I8, A0A251SKV5, A0A251SME3, A0A251SN86, A0A251SSI3, A0A251SWW9, A0A251T0C2, ATBZIP2, A0A251TAY4, A0A251TED7, TGA10, A0A251TZR7, A0A251UBJ7, A0A251UFL5, A0A251UIQ8, A0A251UZ91, ATBZIP53, A0A251V092, A0A251V2W1, A0A251V711, A0A251VH22, A0A251VKG9, A0A251VMT3, A0A251VSJ1
CCAAT/enhancer-binding protein C/EBP, and G-box binding factor 1-like, bZIP domain, plant: A0A251RNI9, A0A251RPU5, A0A251RQ97, A0A251RVY4, A0A251S3I8, A0A251SN86, A0A251SWW9, ATBZIP2, A0A251TAY4, TGA10, A0A251TZR7, A0A251UFL5, A0A251UIQ8, ATBZIP53, A0A251V092, A0A251V2W1, A0A251V711, A0A251VH22, A0A251VKG9, A0A251VSJ1
G-box binding factor 1-like, bZIP domain, plant, and Methyltransferase FkbM: A0A251RVY4, A0A251SN86, A0A251SWW9, A0A251TAY4, A0A251TZR7, A0A251UFL5, A0A251V092, A0A251V2W1, A0A251V711, A0A251VKG9
Methyltransferase FkbM, and G-box binding factor 1-like, bZIP domain, plant: A0A251RVY4, A0A251SN86, A0A251SWW9, A0A251V092, A0A251VKG9
CCAAT/enhancer-binding protein C/EBP, and Response to zinc ion: A0A251RQ97, A0A251S3I8, TGA10, A0A251VH22, A0A251VSJ1
Preribosome, small subunit precursor, and RIO kinase: A0A251S1A2, A0A251S6A8, A0A251SEB6, A0A251SLJ7, A0A251SY24, A0A251TYN1, A0A251U7K7, A0A251ULD5, A0A251UXQ9, RIOK1
Transcription factor LHW-like, and Methyltransferase type 11: A0A251SME3, A0A251SSI3, A0A251T0C2, A0A251UZ91, A0A251VMT3
Mixed, incl. Transcription factor TGA like domain, and Positive regulation of fatty acid biosynthetic process: ROXY2, A0A251SBB0, TGA1, A0A251SEG8, A0A251SPI8, A0A251SSM7, NPR1, NPR3, A0A251T4C2, TGA3, A0A251T7A2, A0A251T864, A0A251TUW1, A0A251U882, A0A251UC51, A0A251UI98, A0A251UJR2, A0A251UK56, GRXC3, A0A251UNB4, BOP2, A0A251UUQ0, A0A251UYA4, A0A251UZ90, A0A251UZX3, A0A251V2C8, A0A251V2N9, A0A251V8V1, A0A251VFA2, A0A251VJF1, R2R3-MYB2
Transcription factor TGA like domain, and Regulatory protein NPR, central domain: ROXY2, A0A251SBB0, TGA1, A0A251SEG8, A0A251SPI8, A0A251SSM7, NPR1, NPR3, A0A251T4C2, TGA3, A0A251T7A2, A0A251T864, A0A251TUW1, A0A251UC51, A0A251UI98, A0A251UK56, GRXC3, BOP2, A0A251UUQ0, A0A251UYA4, A0A251UZ90, A0A251UZX3, A0A251V2N9, A0A251VFA2, A0A251VJF1, R2R3-MYB2
Regulatory protein NPR, central domain, and Seed dormancy control: ROXY2, A0A251SEG8, A0A251SPI8, A0A251SSM7, NPR1, NPR3, TGA3, A0A251T7A2, A0A251T864, A0A251TUW1, A0A251UC51, A0A251UK56, GRXC3, BOP2, A0A251UUQ0, A0A251UYA4, A0A251VFA2, A0A251VJF1
Regulatory protein NPR, central domain, and Seed dormancy control: A0A251SEG8, A0A251SPI8, A0A251SSM7, NPR1, NPR3, TGA3, A0A251T7A2, A0A251T864, A0A251TUW1, A0A251UK56, BOP2
Regulatory protein NPR, and Seed dormancy control: A0A251SPI8, A0A251SSM7, NPR1, NPR3, TGA3, A0A251T864
Preribosome, small subunit precursor: A0A251SLJ7, A0A251SY24, A0A251TYN1, A0A251U7K7, A0A251ULD5
Positive regulation of cell cycle, and Transcription factor TGA like domain: A0A251SBB0, A0A251T4C2, A0A251UZ90, A0A251UZX3, A0A251V2N9
Mixed, incl. Vacuolar import/degradation Vid27, and Putative transmembrane family 234: A0A251RL52, A0A251RSM6, A0A251RTJ3, A0A251RYH5, HAK14, A0A251S1Q8, A0A251S2E1, A0A251S4K4, A0A251SD26, A0A251SDP8, A0A251SGA6, A0A251T8C8, A0A251TQ47, A0A251TST1, A0A251TSW0, A0A251TU67, A0A251TW76, A0A251TZD0, A0A251TZF8, A0A251TZM4, A0A251U5J1, A0A251U6U3, ATGC1, A0A251UPD2, A0A251V837, A0A251V8K6, A0A251VA13, A0A251VAC4, A0A251VEJ9, A0A251VFE7, A0A251VG11, A0A251VI33
Mixed, incl. Vacuolar import/degradation Vid27, and Phospholipase A1-II: A0A251RTJ3, A0A251S4K4, A0A251SD26, A0A251SDP8, A0A251SGA6, A0A251T8C8, A0A251TST1, A0A251TZD0, A0A251TZF8, A0A251TZM4, A0A251U5J1, A0A251UPD2, A0A251V837, A0A251V8K6, A0A251VEJ9, A0A251VFE7, A0A251VG11
Mixed, incl. VID27 C-terminal WD40-like domain, and Formin Homology 2 Domain: A0A251RTJ3, A0A251SDP8, A0A251SGA6, A0A251TST1, A0A251TZD0, A0A251TZF8, A0A251U5J1, A0A251UPD2, A0A251V837, A0A251V8K6, A0A251VFE7
Mixed, incl. VID27 C-terminal WD40-like domain, and Formin Homology 2 Domain: A0A251SDP8, A0A251TZD0, A0A251U5J1, A0A251UPD2, A0A251V8K6, A0A251VFE7
Vacuolar import/degradation Vid27, and Triose-phosphate Transporter family: A0A251S4K4, A0A251SD26, A0A251TZM4, A0A251VEJ9, A0A251VG11
Mixed, incl. Putative transmembrane family 234, and Probable zinc-ribbon domain: A0A251RL52, A0A251RSM6, A0A251RYH5, HAK14, A0A251S1Q8, A0A251S2E1, A0A251TQ47, A0A251TSW0, A0A251TU67, A0A251TW76, A0A251U6U3, ATGC1, A0A251VA13, A0A251VAC4, A0A251VI33
Putative transmembrane family 234, and Probable zinc-ribbon domain: A0A251RL52, A0A251RSM6, A0A251RYH5, A0A251S1Q8, A0A251S2E1, A0A251TQ47, A0A251U6U3, A0A251VA13, A0A251VAC4, A0A251VI33
Putative transmembrane family 234, and Probable zinc-ribbon domain: A0A251RSM6, A0A251S1Q8, A0A251TQ47, A0A251U6U3, A0A251VI33
Protein GUCD1, and Potassium transporter: HAK14, A0A251TSW0, A0A251TU67, A0A251TW76, ATGC1
Ovate protein family, C-terminal, and Arachidonic acid metabolism: PPP5, A0A251RR86, A0A251RTK9, CBR1, A0A251RZF9, A0A251S557, A0A251S9L4, A0A251SHH8, A0A251SHJ6, PGES2, A0A251SQH3, A0A251SY83, A0A251SYU1, A0A251TCR6, P2C41, A0A251TFP1, A0A251THT3, A0A251TKP4, A0A251TP38, A0A251TR25, ATOFP8, A0A251TRB1, A0A251TXW6, ATOFP2, A0A251UEC8, PAPP5, A0A251UIZ3, A0A251UJK2, A0A251UKK7, A0A251UML5, ATOFP13, A0A251UUN9, A0A251UZ89, A0A251V0H7, A0A251V1H7, A0A251V2X6, A0A251VCQ2, A0A251VHL9, A0A251VJ42, A0A251VJE8, A0A251VL89, ATOFP16, A0A251VR50, A0A251VS09, ATOFP17
Ovate protein family, C-terminal, and Regulation of monopolar cell growth: A0A251RTK9, A0A251S557, A0A251SHJ6, A0A251SQH3, A0A251SY83, A0A251TCR6, A0A251TFP1, A0A251THT3, ATOFP8, A0A251TRB1, A0A251TXW6, ATOFP2, A0A251UIZ3, A0A251UKK7, A0A251UML5, ATOFP13, A0A251UZ89, A0A251V0H7, A0A251VHL9, A0A251VJ42, A0A251VJE8, A0A251VL89, ATOFP16, ATOFP17
Ovate protein family, C-terminal: A0A251RTK9, A0A251SY83, A0A251TCR6, A0A251THT3, ATOFP8, A0A251TRB1, A0A251TXW6, ATOFP2, A0A251UKK7, A0A251UML5, ATOFP13, A0A251UZ89, A0A251V0H7, A0A251VHL9, A0A251VJE8, ATOFP16, ATOFP17
Ovate protein family, C-terminal: A0A251RTK9, A0A251SY83, A0A251TCR6, ATOFP8, A0A251TRB1, A0A251UML5, ATOFP13, A0A251V0H7, A0A251VHL9, ATOFP17
Ovate protein family, C-terminal: A0A251SY83, A0A251TCR6, A0A251UML5, ATOFP13, ATOFP17
Regulation of monopolar cell growth, and Ovate protein family: A0A251SQH3, A0A251TFP1, A0A251UIZ3, A0A251VJ42, A0A251VL89
Mixed, incl. Arachidonic acid metabolism, and PPP domain: PPP5, A0A251RR86, CBR1, A0A251RZF9, A0A251S9L4, A0A251SHH8, PGES2, A0A251SYU1, P2C41, A0A251TKP4, A0A251TP38, A0A251TR25, A0A251UEC8, PAPP5, A0A251UJK2, A0A251UUN9, A0A251V1H7, A0A251V2X6, A0A251VCQ2, A0A251VR50, A0A251VS09
Prostaglandin E synthase 2, and Carbonyl reductase [NADPH] 1-like: A0A251RR86, CBR1, PGES2, A0A251TR25, A0A251UEC8, A0A251UJK2, A0A251V1H7, A0A251VCQ2, A0A251VR50, A0A251VS09
Prostaglandin E synthase 2, and Co-chaperone protein p23-like: PGES2, A0A251UEC8, A0A251UJK2, A0A251V1H7, A0A251VS09
